RNA processing > RNA modification > thiolation
Helianthus annuus, MapMan bin assignment (PLAZA 5.0)

Identifier: 16.5.5
Parent bin: RNA processing > RNA modification
Child terms with annotated genes: RNA processing > RNA modification > thiolation > CTU1-URM1 pathway (6)

RNA processing > RNA modification > thiolation > CTU1-URM1 pathway (6):
- HanXRQChr04g0126261
- HanXRQChr05g0159781
- HanXRQChr09g0252561
- HanXRQChr11g0335601
- HanXRQChr17g0533361
- HanXRQChr17g0533371
